Organism: Sorghum bicolor

Inferred computationally, by protein orthology, from the curated rice pathway; names of forms and residue numbers follow that pathway's proteins.

Steps (the source gives no order):

1. Localization of SPL13
Inputs: Homologues of SPL13 [cytosol]
Outputs: Homologues of SPL13 [nucleoplasm]
Where:
  Homologues of SPL13 = any of LOC8077483, LOC8080721

2. Localization of SPL14
Inputs: LOC8064025 [cytosol]
Outputs: LOC8064025 [nucleoplasm]

3. Localization of SPL16
Inputs: LOC8060951 [cytosol]
Outputs: LOC8060951 [nucleoplasm]

4. Localization of GRF6
Inputs: LOC8060535 [cytosol]
Outputs: LOC8060535 [nucleoplasm]

5. GGC2:RGB1 complex formation
Inputs: LOC8054193 [plasma membrane] + LOC8080637 [cytosol]
Outputs: RGB1-GGC2 complex [plasma membrane]
Where:
  RGB1-GGC2 complex = complex of LOC8054193, LOC8080637

6. Formation of RGB1-GS3 complex
Inputs: LOC8080425 + LOC8054193
Outputs: RGB1-GS3 complex
Location: plasma membrane
Where:
  RGB1-GS3 complex = complex of LOC8080425, LOC8054193

Participating genes (sub-pathways included) (91): LOC110430071, LOC110433802, LOC110433899, LOC110434866, LOC110434954, LOC110435301, LOC110436948, LOC110437138, LOC8054193, LOC8054324, LOC8054692, LOC8054943, LOC8055260, LOC8055380, LOC8055614, LOC8056449, LOC8057015, LOC8057418, LOC8057642, LOC8057886, LOC8058354, LOC8059832, LOC8060054, LOC8060535, LOC8060891, LOC8060951, LOC8061613, LOC8062062, LOC8062264, LOC8062473, LOC8062853, LOC8063094, LOC8063743, LOC8064025, LOC8064058, LOC8064623, LOC8064947, LOC8065034, LOC8065186, LOC8065457, LOC8065585, LOC8066716, LOC8066864, LOC8067406, LOC8067423, LOC8067849, LOC8068010, LOC8068254, LOC8068371, LOC8068536, LOC8068888, LOC8068948, LOC8069480, LOC8069501, LOC8070136, LOC8070267, LOC8071377, LOC8071745, LOC8072008, LOC8073072, LOC8073442, LOC8074583, LOC8074594, LOC8075184, LOC8076149, LOC8076516, LOC8077483, LOC8078735, LOC8079560, LOC8080341, LOC8080425, LOC8080505, LOC8080637, LOC8080721, LOC8080859, LOC8081300, LOC8082556, LOC8082594, LOC8082971, LOC8083114, LOC8084316, LOC8084425, LOC8084561, LOC8084668, LOC8084860, LOC8085367, LOC8085548, LOC8085610, LOC8085959, LOC8086399, SORBI_3003G251700

These steps make up the pathway: Regulation of seed size
Plant Reactome R-SBI-9035605

Part of: Seed development
Contains the pathways:
- Brassinosteroid signaling
- Auxin signalling